Rhodococcus sp. ZPP
===================

Carbohydrate-active enzymes of this genome, by CAZy family (locus or protein name [GenBank protein]).
Taxonomy ID: 2749906
Lineage: cellular organisms; Bacteria; Bacillati; Actinomycetota; Actinomycetes; Mycobacteriales; Nocardiaceae; Rhodococcus; unclassified Rhodococcus (in: high G+C Gram-positive bacteria)
Glycoside Hydrolases (GH) in 56 proteins; GlycosylTransferases (GT) in 53 proteins; Carbohydrate Esterases (CE) in 7 proteins; Carbohydrate-Binding Modules (CBM) in 5 proteins

GH1
  HYG77_02760 [QTJ64630.1]
GH3
  HYG77_20845 [QTJ67792.1]
GH13
  HYG77_31175 [QTJ69553.1]
  HYG77_04590 [QTJ64944.1]
  HYG77_14470 (fragment) [QTJ66678.1]
  HYG77_14465 (fragment) [QTJ66677.1]
  HYG77_26545 (TreS) [QTJ68752.1]
  HYG77_11565 (TreS) [QTJ66170.1]
  HYG77_14475 (fragment) [QTJ66679.1]
  HYG77_02880 (TreY) [QTJ64652.1]
  HYG77_05210 [QTJ65057.1]
GH15
  HYG77_12010 (OtsB) [QTJ66254.1]
  HYG77_32250 [QTJ70244.1]
  HYG77_21355 [QTJ67883.1]
  HYG77_04125 [QTJ69628.1]
GH23
  HYG77_34440 [QTJ70597.1]
  HYG77_35680 [QTJ70873.1]
  HYG77_38910 [QTJ71405.1]
  HYG77_37500 [QTJ71146.1]
GH25
  HYG77_16715 [QTJ67065.1]
GH43
  HYG77_12395 [QTJ69750.1]
GH57
  HYG77_28605 [QTJ70029.1]
GH63
  HYG77_16710 [QTJ67064.1]
GH65
  HYG77_22460 [QTJ68068.1]
  HYG77_06485 (OtsB) (fragment) [QTJ65281.1]
GH76
  HYG77_22955 [QTJ68148.1]
GH77
  HYG77_10080 (MalQ) [QTJ65910.1]
GH178
  HYG77_11085 [QTJ66086.1]
GH183
  HYG77_20890 [QTJ67801.1]
  HYG77_05795 [QTJ65162.1]
  HYG77_19040 [QTJ67474.1]
  HYG77_16180 [QTJ66975.1]
GHnc
  HYG77_28280 [QTJ69058.1]
  HYG77_25985 [QTJ68656.1]
  HYG77_28285 [QTJ69059.1]
  HYG77_25740 [QTJ68623.1]
  HYG77_24485 [QTJ68422.1]
  HYG77_31150 (fragment) [QTJ70085.1]
  HYG77_09450 [QTJ65799.1]
  HYG77_22435 [QTJ68063.1]
  HYG77_09675 [QTJ65839.1]
  HYG77_26270 [QTJ68705.1]
  HYG77_24360 [QTJ68399.1]
  HYG77_26265 [QTJ68704.1]
  HYG77_38515 [QTJ71334.1]
  HYG77_17920 [QTJ67268.1]
  HYG77_23735 [QTJ68289.1]
  HYG77_35255 [QTJ70721.1]
  HYG77_31540 [QTJ70138.1]
  HYG77_04740 [QTJ64972.1]
GHnc+GH183
  HYG77_22150 [QTJ68014.1]
GT1
  HYG77_01050 [QTJ64335.1]
  HYG77_29535 [QTJ69270.1]
GT2
  HYG77_01835 [QTJ64462.1]
  HYG77_26840 [QTJ68804.1]
  HYG77_13750 [QTJ69775.1]
  HYG77_22530 [QTJ68076.1]
  HYG77_00250 [QTJ64220.1]
  HYG77_22445 [QTJ68065.1]
  HYG77_10245 [QTJ65941.1]
  HYG77_12820 [QTJ66396.1]
  HYG77_00260 (fragment) [QTJ64177.1]
  HYG77_13420 [QTJ66495.1]
  HYG77_26735 (MftF) [QTJ68787.1]
  HYG77_00795 [QTJ64290.1]
  HYG77_27875 [QTJ68989.1]
  HYG77_03130 [QTJ69609.1]
  HYG77_13405 [QTJ66492.1]
GT4
  HYG77_20800 [QTJ69893.1]
  HYG77_00285 [QTJ69571.1]
  HYG77_07760 [QTJ69675.1]
  HYG77_11095 [QTJ66088.1]
  HYG77_28600 [QTJ69112.1]
  HYG77_08290 [QTJ69683.1]
  HYG77_03220 [QTJ64710.1]
  HYG77_22535 [QTJ68077.1]
  HYG77_26225 (GlgA) [QTJ68697.1]
  HYG77_13760 [QTJ66552.1]
  HYG77_08110 (MshA) [QTJ69679.1]
  HYG77_30125 [QTJ69370.1]
GT9
  HYG77_00820 [QTJ64294.1]
  HYG77_00800 [QTJ64291.1]
GT20
  HYG77_10840 [QTJ66043.1]
GT28
  HYG77_03050 (MurG) [QTJ64682.1]
GT35
  HYG77_05205 (GlgP) [QTJ65056.1]
GT39
  HYG77_23695 [QTJ69946.1]
GT51
  HYG77_12665 [QTJ69753.1]
  HYG77_16820 [QTJ67084.1]
  HYG77_01605 [QTJ64426.1]
  HYG77_16860 [QTJ69824.1]
GT53
  HYG77_13675 [QTJ69773.1]
  HYG77_13680 [QTJ66540.1]
GT81
  HYG77_26200 [QTJ68693.1]
GT85
  HYG77_13645 [QTJ69772.1]
GT87
  HYG77_03180 [QTJ69611.1]
  HYG77_26015 [QTJ68661.1]
  HYG77_11140 [QTJ66097.1]
  HYG77_17435 [QTJ67189.1]
GT89
  HYG77_13735 [QTJ66549.1]
GT119
  HYG77_03055 (FtsW) [QTJ64683.1]
  HYG77_15875 [QTJ66922.1]
  HYG77_30505 [QTJ69437.1]
GT121
  HYG77_22510 [QTJ68073.1]
GTnc
  HYG77_00295 [QTJ64224.1]
CE1
  HYG77_09465 [QTJ69708.1]
  HYG77_13720 [QTJ66546.1]
  HYG77_13725 [QTJ66547.1]
  HYG77_13730 [QTJ66548.1]
CE4
  HYG77_11875 (PuuE) [QTJ66229.1]
CE14
  HYG77_26045 (MshB) [QTJ68667.1]
  HYG77_24500 (McA) [QTJ68425.1]
CBM48+GH13
  HYG77_05215 (GlgB) [QTJ65058.1]
  HYG77_28555 (GlgX) [QTJ69103.1]
  HYG77_02875 (GlgX) [QTJ64651.1]
  HYG77_02925 (TreZ) [QTJ64661.1]
CBM50
  HYG77_35795 [QTJ70895.1]